Lus10002056.g targets
Linum usitatissimum, PlantRegMap

Targets with a motif in a conserved element (304):
Lus10030379.g, Lus10034449.g, Lus10025325.g, Lus10007228.g, Lus10027509.g, Lus10005459.g, Lus10017112.g, Lus10038318.g, Lus10037849.g, Lus10012896.g, Lus10038004.g, Lus10034058.g, Lus10014163.g, Lus10013904.g, Lus10014343.g, Lus10039587.g, Lus10005454.g, Lus10027968.g, Lus10027236.g, Lus10024004.g, Lus10022604.g, Lus10006701.g, Lus10025874.g, Lus10010548.g, Lus10032262.g,
Lus10041231.g, Lus10026709.g, Lus10033262.g, Lus10028984.g, Lus10039518.g, Lus10019923.g, Lus10036308.g, Lus10001752.g, Lus10004953.g, Lus10006556.g, Lus10012826.g, Lus10006791.g, Lus10029530.g, Lus10021189.g, Lus10023581.g, Lus10021503.g, Lus10009399.g, Lus10004452.g, Lus10010124.g, Lus10024965.g, Lus10037836.g, Lus10029391.g, Lus10010728.g, Lus10006247.g, Lus10042811.g,
Lus10039366.g, Lus10030207.g, Lus10027500.g, Lus10041079.g, Lus10018237.g, Lus10003938.g, Lus10030784.g, Lus10009543.g, Lus10043151.g, Lus10006384.g, Lus10028835.g, Lus10027554.g, Lus10032426.g, Lus10028081.g, Lus10019678.g, Lus10003259.g, Lus10004036.g, Lus10003898.g, Lus10011039.g, Lus10030587.g, Lus10009870.g, Lus10004342.g, Lus10032496.g, Lus10036907.g, Lus10014402.g,
Lus10010238.g, Lus10001660.g, Lus10029302.g, Lus10018769.g, Lus10018560.g, Lus10025740.g, Lus10020659.g, Lus10019281.g, Lus10016147.g, Lus10028324.g, Lus10039791.g, Lus10017190.g, Lus10028973.g, Lus10006305.g, Lus10010321.g, Lus10005323.g, Lus10008966.g, Lus10036749.g, Lus10034374.g, Lus10025271.g, Lus10039115.g, Lus10042380.g, Lus10037448.g, Lus10020549.g, Lus10006762.g,
Lus10016884.g, Lus10029957.g, Lus10002797.g, Lus10025079.g, Lus10032124.g, Lus10014288.g, Lus10001897.g, Lus10020398.g, Lus10019479.g, Lus10001392.g, Lus10022793.g, Lus10029769.g, Lus10033504.g, Lus10020471.g, Lus10009097.g, Lus10038803.g, Lus10016209.g, Lus10007952.g, Lus10004557.g, Lus10019574.g, Lus10027101.g, Lus10027598.g, Lus10036667.g, Lus10009778.g, Lus10002689.g,
Lus10013093.g, Lus10009505.g, Lus10017923.g, Lus10040034.g, Lus10007043.g, Lus10003835.g, Lus10008843.g, Lus10036404.g, Lus10009305.g, Lus10013350.g, Lus10043382.g, Lus10006427.g, Lus10040796.g, Lus10003483.g, Lus10021119.g, Lus10025614.g, Lus10021231.g, Lus10040991.g, Lus10028056.g, Lus10030389.g, Lus10005908.g, Lus10007291.g, Lus10034291.g, Lus10002449.g, Lus10033854.g,
Lus10027311.g, Lus10009081.g, Lus10025320.g, Lus10021295.g, Lus10017790.g, Lus10009396.g, Lus10021525.g, Lus10010047.g, Lus10006703.g, Lus10035044.g, Lus10033586.g, Lus10023621.g, Lus10039586.g, Lus10022858.g, Lus10039083.g, Lus10013459.g, Lus10024283.g, Lus10043326.g, Lus10001624.g, Lus10024718.g, Lus10021090.g, Lus10027344.g, Lus10030072.g, Lus10034618.g, Lus10002843.g,
Lus10012845.g, Lus10043353.g, Lus10039805.g, Lus10016241.g, Lus10041106.g, Lus10001467.g, Lus10035819.g, Lus10020415.g, Lus10039274.g, Lus10008504.g, Lus10008451.g, Lus10029770.g, Lus10015342.g, Lus10024416.g, Lus10025934.g, Lus10012827.g, Lus10034290.g, Lus10042225.g, Lus10012774.g, Lus10041039.g, Lus10014501.g, Lus10031853.g, Lus10043352.g, Lus10014453.g, Lus10004889.g,
Lus10005850.g, Lus10015631.g, Lus10008388.g, Lus10005333.g, Lus10042930.g, Lus10022749.g, Lus10029239.g, Lus10042618.g, Lus10037071.g, Lus10019827.g, Lus10014751.g, Lus10021729.g, Lus10010055.g, Lus10033056.g, Lus10017532.g, Lus10039256.g, Lus10022331.g, Lus10028573.g, Lus10007113.g, Lus10034059.g, Lus10042653.g, Lus10031414.g, Lus10035328.g, Lus10014060.g, Lus10024747.g,
Lus10026051.g, Lus10016665.g, Lus10007719.g, Lus10034534.g, Lus10034543.g, Lus10025112.g, Lus10008066.g, Lus10019939.g, Lus10028985.g, Lus10033862.g, Lus10032414.g, Lus10012834.g, Lus10021497.g, Lus10028223.g, Lus10034890.g, Lus10022073.g, Lus10009799.g, Lus10036957.g, Lus10028855.g, Lus10024949.g, Lus10030318.g, Lus10003867.g, Lus10043378.g, Lus10008505.g, Lus10038566.g,
Lus10024252.g, Lus10027888.g, Lus10036763.g, Lus10037334.g, Lus10007119.g, Lus10014259.g, Lus10041480.g, Lus10033515.g, Lus10020061.g, Lus10024805.g, Lus10040671.g, Lus10030774.g, Lus10028932.g, Lus10012734.g, Lus10013532.g, Lus10032179.g, Lus10033567.g, Lus10026045.g, Lus10019538.g, Lus10007780.g, Lus10027396.g, Lus10033244.g, Lus10003437.g, Lus10036602.g, Lus10039785.g,
Lus10013261.g, Lus10032341.g, Lus10011343.g, Lus10008113.g, Lus10009951.g, Lus10040667.g, Lus10042062.g, Lus10037893.g, Lus10007567.g, Lus10038758.g, Lus10035922.g, Lus10023729.g, Lus10027561.g, Lus10024768.g, Lus10027990.g, Lus10028299.g, Lus10040191.g, Lus10021258.g, Lus10011851.g, Lus10016528.g, Lus10001133.g, Lus10023885.g, Lus10008595.g, Lus10039386.g, Lus10018879.g,
Lus10024336.g, Lus10015404.g, Lus10019507.g, Lus10030608.g
